Thiamine biosynthesis in Methyloversatilis RAC08

Genome GCF_001713355.1 (Betaproteobacteria); 6 of 11 orthologous groups present.

- ThiC, 4-amino-2-methyl-5-hydroxymethylpyrimidine (HMP) synthase ThiC (COG0422; EC 4.1.99.17): BSY238_RS06605 (WP_069038436.1, 649 aa), BSY238_RS10970 (WP_069039172.1, 649 aa)
  5-amino-1-(5-phospho-beta-D-ribosyl)imidazole + S-adenosyl-L-methionine = 4-amino-2-methyl-5-(phosphooxymethyl)pyrimidine + CO + 5'-deoxyadenosine + formate + L-methionine + 3 H(+)
- ThiD, Hydroxymethylpyrimidine/phosphomethylpyrimidine kinase (COG0351; EC 2.7.1.49;EC 2.7.4.7): BSY238_RS08400 (WP_069040561.1, 267 aa)
  4-amino-5-hydroxymethyl-2-methylpyrimidine + ATP = 4-amino-2-methyl-5-(phosphooxymethyl)pyrimidine + ADP + H(+); 4-amino-2-methyl-5-(phosphooxymethyl)pyrimidine + ATP = 4-amino-2-methyl-5-(diphosphooxymethyl)pyrimidine + ADP
- ThiS, Sulfur carrier protein ThiS (COG2104): BSY238_RS03030 (WP_069037844.1, 84 aa), BSY238_RS06555 (WP_069038430.1, 72 aa), BSY238_RS06910 (WP_069038485.1, 67 aa)
- ThiE, Thiamine monophosphate synthase (COG0352; EC 2.5.1.3): BSY238_RS06450 (WP_069038410.1, 316 aa), BSY238_RS08395 (WP_069038732.1, 207 aa)
  (1) 2-[(2R,5Z)-2-carboxy-4-methylthiazol-5(2H)-ylidene]ethyl phosphate + 4-amino-2-methyl-5-(diphosphooxymethyl)pyrimidine + 2 H(+) = thiamine phosphate + CO2 + diphosphate. (2) 2-(2-carboxy-4-methylthiazol-5-yl)ethyl phosphate + 4-amino-2-methyl-5-(diphosphooxymethyl)pyrimidine + 2 H(+) = thiamine phosphate + CO2 + diphosphate. (3) 4-methyl-5-(2-phosphooxyethyl)-thiazole + 4-amino-2-methyl-5-(diphosphooxymethyl)pyrimidine + H(+) = thiamine phosphate + diphosphate
- ThiG, Thiazole synthase ThiGH, ThiG subunit (COG2022; EC 2.8.1.10): BSY238_RS06550 (WP_269465914.1, 270 aa), BSY238_RS06905 (WP_069038484.1, 264 aa)
  [ThiS sulfur-carrier protein]-C-terminal-Gly-aminoethanethioate + 2-iminoacetate + 1-deoxy-D-xylulose 5-phosphate = [ThiS sulfur-carrier protein]-C-terminal Gly-Gly + 2-[(2R,5Z)-2-carboxy-4-methylthiazol-5(2H)-ylidene]ethyl phosphate + 2 H2O + H(+)
- ThiL, Thiamine monophosphate kinase (COG0611; EC 2.7.4.16): BSY238_RS08015 (WP_069038670.1, 320 aa)
  thiamine phosphate + ATP = thiamine diphosphate + ADP
Not found in this genome: ThiI (COG0301), ThiH (COG1060), ThiM (COG2145), ThiN (COG1564), ThiR (COG1992)
